Coenzyme A biosynthesis in Paradevosia tibetensis

Class: Cofactor biosynthesis. Proteins placed by automatic annotation (unreviewed entries).

Sub-pathway: CoA from (R)-pantothenate
Step 1 of 5: pantothenate kinase (EC 2.7.1.33). Genes: coaA (FNA67_21130, A0A5B9DUB6)
  (R)-pantothenate + ATP = (R)-4'-phosphopantothenate + ADP + H(+) [RHEA:16373]
Step 4 of 5: pantetheine-phosphate adenylyltransferase (EC 2.7.7.3). Genes: coaD (FNA67_10985, A0A5B9DNU0)
  (R)-4'-phosphopantetheine + ATP + H(+) = 3'-dephospho-CoA + diphosphate [RHEA:19801]
Step 5 of 5: dephospho-CoA kinase (EC 2.7.1.24). Genes: coaE (FNA67_21070, A0A5B9DTN2)
  3'-dephospho-CoA + ATP = ADP + CoA + H(+) [RHEA:18245]
